Propanoyl-CoA degradation in Shinella granuli

Class: Metabolic intermediate metabolism. Proteins placed by automatic annotation (unreviewed entries).

Sub-pathway: succinyl-CoA from propanoyl-CoA
Step 1 of 3: propionyl-CoA carboxylase (EC 6.4.1.3). Genes: EV665_10819 (A0A4V2RIM7)
  propanoyl-CoA + hydrogencarbonate + ATP = (S)-methylmalonyl-CoA + ADP + phosphate + H(+) [RHEA:23720]
